Glycolysis / Gluconeogenesis - Leishmania martiniquensis
KEGG pathway lmat00010
Organism: Leishmania martiniquensis (Eukaryotes > Protists > Euglenozoa > Kinetoplasts)
The steps and any description are KEGG's general ones. This genome's genes are matched to them by orthology.
Class: Metabolism > Carbohydrate metabolism

[Glycolysis (Embden-Meyerhof pathway), glucose => pyruvate (module M00001, complete in this genome)]
Step 1: alpha-D-Glucose => alpha-D-Glucose 6-phosphate. ATP + alpha-D-Glucose <=> ADP + alpha-D-Glucose 6-phosphate (R01786, EC 2.7.1.1, 2.7.1.2). Catalysed by hexokinase: LSCM1_04603 (92514616); glucokinase: LSCM1_00240 (92510404).
Step 2: alpha-D-Glucose 6-phosphate <=> D-Fructose 6-phosphate (R13199, EC 5.3.1.9). Catalysed by glucose-6-phosphate isomerase: LSCM1_07862 (92517728).
Step 3: D-Fructose 6-phosphate => D-Fructose 1,6-bisphosphate. ATP + D-Fructose 6-phosphate <=> ADP + D-Fructose 1,6-bisphosphate (R00756, EC 2.7.1.11). Catalysed by 6-phosphofructokinase 1: LSCM1_04537 (92514553).
Step 4: D-Fructose 1,6-bisphosphate <=> Glycerone phosphate + D-Glyceraldehyde 3-phosphate (R01068, EC 4.1.2.13). Catalysed by fructose-bisphosphate aldolase, class I: LSCM1_00129 (92510299).
Step 5: Glycerone phosphate <=> D-Glyceraldehyde 3-phosphate. D-Glyceraldehyde 3-phosphate <=> Glycerone phosphate (R01015, EC 5.3.1.1). Catalysed by triosephosphate isomerase (TIM): LSCM1_05033 (92515022).
Step 6: D-Glyceraldehyde 3-phosphate <=> 3-Phospho-D-glyceroyl phosphate. D-Glyceraldehyde 3-phosphate + Orthophosphate + NAD+ <=> 3-Phospho-D-glyceroyl phosphate + NADH + H+ (R01061, EC 1.2.1.12). Catalysed by glyceraldehyde 3-phosphate dehydrogenase (phosphorylating): LSCM1_00244 (92510408), LSCM1_01237 (92511371), LSCM1_03919 (92513962).
Step 7: 3-Phospho-D-glyceroyl phosphate <=> 3-Phospho-D-glycerate. ATP + 3-Phospho-D-glycerate <=> ADP + 3-Phospho-D-glyceroyl phosphate (R01512, EC 2.7.2.3). Catalysed by phosphoglycerate kinase: LSCM1_03964 (92514004), LSCM1_06353 (92516296).
Step 8: 3-Phospho-D-glycerate <=> 2-Phospho-D-glycerate. 2-Phospho-D-glycerate <=> 3-Phospho-D-glycerate (R01518, EC 5.4.2.12). Catalysed by 2,3-bisphosphoglycerate-independent phosphoglycerate mutase: LSCM1_00710 (92510864).
Step 9: 2-Phospho-D-glycerate <=> Phosphoenolpyruvate. 2-Phospho-D-glycerate <=> Phosphoenolpyruvate + H2O (R00658, EC 4.2.1.11). Catalysed by enolase 1/2/3: LSCM1_02034 (92512140), LSCM1_04911 (92514905), LSCM1_04912 (92514906), LSCM1_04913 (92514907), LSCM1_04914 (92514908).
Step 10: Phosphoenolpyruvate => Pyruvate. ATP + Pyruvate <=> ADP + Phosphoenolpyruvate (R00200, EC 2.7.1.40). Catalysed by pyruvate kinase: LSCM1_00759 (92510909), LSCM1_00760 (92510910), LSCM1_07253 (92517146).

[Gluconeogenesis, oxaloacetate => fructose-6P (module M00003, complete in this genome)]
Step 1: Oxaloacetate => Phosphoenolpyruvate. ATP + Oxaloacetate <=> ADP + Phosphoenolpyruvate + CO2 (R00341, EC 4.1.1.49). Catalysed by phosphoenolpyruvate carboxykinase (ATP): LSCM1_03530 (92513581), LSCM1_03531 (92513582).
Step 2: Phosphoenolpyruvate <=> 2-Phospho-D-glycerate. Reaction R00658 (LSCM1_02034, LSCM1_04911, LSCM1_04912, LSCM1_04913, LSCM1_04914), as in step 9 of module M00001.
Step 3: 2-Phospho-D-glycerate <=> 3-Phospho-D-glycerate. Reaction R01518 (LSCM1_00710), as in step 8 of module M00001.
Step 4: 3-Phospho-D-glycerate <=> 3-Phospho-D-glyceroyl phosphate. Reaction R01512 (LSCM1_03964, LSCM1_06353), as in step 7 of module M00001.
Step 5: 3-Phospho-D-glyceroyl phosphate <=> D-Glyceraldehyde 3-phosphate. Reaction R01061 (LSCM1_00244, LSCM1_01237, LSCM1_03919), as in step 6 of module M00001.
Step 6: D-Glyceraldehyde 3-phosphate <=> Glycerone phosphate. Reaction R01015 (LSCM1_05033), as in step 5 of module M00001.
Step 7: Glycerone phosphate + D-Glyceraldehyde 3-phosphate <=> D-Fructose 1,6-bisphosphate. Reaction R01068 (LSCM1_00129), as in step 4 of module M00001.
Step 8: D-Fructose 1,6-bisphosphate => D-Fructose 6-phosphate. D-Fructose 1,6-bisphosphate + H2O <=> D-Fructose 6-phosphate + Orthophosphate (R00762, EC 3.1.3.11). Catalysed by fructose-1,6-bisphosphatase I: LSCM1_07507 (92517387).

[Pyruvate oxidation, pyruvate => acetyl-CoA (module M00307, complete in this genome)]
Step 1: Pyruvate + Thiamin diphosphate => 2-(alpha-Hydroxyethyl)thiamine diphosphate. Pyruvate + Thiamin diphosphate <=> 2-(alpha-Hydroxyethyl)thiamine diphosphate + CO2 (R00014, EC 1.2.4.1). Catalysed by pyruvate dehydrogenase E1 component subunit alpha: LSCM1_06780 (92516698); pyruvate dehydrogenase E1 component subunit beta: LSCM1_05388 (92515365).
Step 2: 2-(alpha-Hydroxyethyl)thiamine diphosphate + Enzyme N6-(lipoyl)lysine <=> [Dihydrolipoyllysine-residue acetyltransferase] S-acetyldihydrolipoyllysine + Thiamin diphosphate (R03270, EC 1.2.4.1). Catalysed by pyruvate dehydrogenase E1 component subunit alpha: LSCM1_06780; pyruvate dehydrogenase E1 component subunit beta: LSCM1_05388.
Step 3: [Dihydrolipoyllysine-residue acetyltransferase] S-acetyldihydrolipoyllysine <=> Acetyl-CoA + Enzyme N6-(dihydrolipoyl)lysine. Acetyl-CoA + Enzyme N6-(dihydrolipoyl)lysine <=> CoA + [Dihydrolipoyllysine-residue acetyltransferase] S-acetyldihydrolipoyllysine (R02569, EC 2.3.1.12). Catalysed by pyruvate dehydrogenase E2 component (dihydrolipoyllysine-residue acetyltransferase): LSCM1_00279 (92510443), LSCM1_04639 (92514649).
  Alternative to steps 1-3: Pyruvate => Acetyl-CoA. Pyruvate + CoA + NAD+ <=> Acetyl-CoA + CO2 + NADH + H+ (R00209, EC 1.2.1.104). Catalysed by pyruvate dehydrogenase E1 component subunit alpha: LSCM1_06780; pyruvate dehydrogenase E1 component subunit beta: LSCM1_05388; dihydrolipoyl dehydrogenase: LSCM1_01574 (92511690), LSCM1_01993 (92512100), LSCM1_04471 (92514490); pyruvate dehydrogenase E2 component (dihydrolipoyllysine-residue acetyltransferase): LSCM1_00279, LSCM1_04639.
Step 4: Enzyme N6-(dihydrolipoyl)lysine <=> Enzyme N6-(lipoyl)lysine. Enzyme N6-(dihydrolipoyl)lysine + NAD+ <=> Enzyme N6-(lipoyl)lysine + NADH + H+ (R07618, EC 1.8.1.4). Catalysed by dihydrolipoyl dehydrogenase: LSCM1_01574, LSCM1_01993, LSCM1_04471.

[Further reactions]
  alpha-D-Glucose <=> beta-D-Glucose (R01602, EC 5.1.3.3). Catalysed by aldose 1-epimerase: LSCM1_00850 (92510995), LSCM1_00851 (92510996), LSCM1_06041 (92515985).
  beta-D-Glucose => beta-D-Glucose 6-phosphate. ATP + beta-D-Glucose <=> ADP + beta-D-Glucose 6-phosphate (R01600, EC 2.7.1.1, 2.7.1.2). Catalysed by hexokinase: LSCM1_04603; glucokinase: LSCM1_00240.
  alpha-D-Glucose 6-phosphate <=> beta-D-Glucose 6-phosphate (R02739, EC 5.1.3.15, 5.3.1.9). Catalysed by glucose-6-phosphate 1-epimerase: LSCM1_02365 (92512460); glucose-6-phosphate isomerase: LSCM1_07862.
  alpha-D-Glucose 6-phosphate <=> beta-D-Fructose 6-phosphate (R02740, EC 5.3.1.9). Catalysed by glucose-6-phosphate isomerase: LSCM1_07862.
  Pyruvate <=> Phosphoenolpyruvate. ATP + Pyruvate + Orthophosphate <=> AMP + Phosphoenolpyruvate + Diphosphate (R00206, EC 2.7.9.1). Catalysed by pyruvate, orthophosphate dikinase: LSCM1_06607 (92516532).
  Acetate => Acetyl-CoA. ATP + Acetate + CoA <=> AMP + Diphosphate + Acetyl-CoA (R00235, EC 6.2.1.1). Catalysed by acetyl-CoA synthetase: LSCM1_06053 (92515997), LSCM1_06082 (92516026).
  Acetaldehyde <=> Acetate. Acetaldehyde + NAD+ + H2O <=> Acetate + NADH + H+ (R00710, EC 1.2.1.3). Catalysed by aldehyde dehydrogenase (NAD+): LSCM1_05316 (92515299).
  Ethanol <=> Acetaldehyde. Ethanol + NADP+ <=> Acetaldehyde + NADPH + H+ (R00746, EC 1.1.1.2). Catalysed by alcohol dehydrogenase (NADP+): LSCM1_06034 (92515979).
  D-Glucose 1-phosphate <=> alpha-D-Glucose 6-phosphate (R00959, EC 5.4.2.2). Catalysed by phosphoglucomutase: LSCM1_02406 (92512501), LSCM1_04648 (92514658).

[Modules complete in this genome]
  Glycolysis, core module involving three-carbon compounds (M00002)
  Gluconeogenesis, oxaloacetate => fructose-6P (M00003)
  Glycolysis (Embden-Meyerhof pathway), glucose => pyruvate (M00001)
  Pyruvate oxidation, pyruvate => acetyl-CoA (M00307)
